Flagellar assembly - Desulfovibrio falkowii
KEGG pathway dfk02040
Organism: Desulfovibrio falkowii (Prokaryotes > Bacteria > Thermodesulfobacteriota > Desulfovibrio)
Derived from the reference map by orthology, which does not show that the pathway is active here.
Only part of this genome's gene assignments is listed here.
Class: Cellular Processes > Cell motility

Genes:
- flgB (ACF3NB_02440): flagellar basal-body rod protein FlgB [K02387]
- flgC (ACF3NB_02445): flagellar basal-body rod protein FlgC [K02388]
- flgM (ACF3NB_13015): negative regulator of flagellin synthesis FlgM [K02398]
- flhA (ACF3NB_09550): flagellar biosynthesis protein FlhA [K02400]
- flhB (ACF3NB_09545): flagellar biosynthesis protein FlhB [K02401]
- fliM (ACF3NB_00980): flagellar motor switch protein FliM [K02416]
- fliP (ACF3NB_09335): flagellar biosynthesis protein FliP [K02419]
- motA (ACF3NB_12155): chemotaxis protein MotA [K02556]
- rpoD (ACF3NB_05370): RNA polymerase primary sigma factor [K03086]
- rpoN (ACF3NB_05940): RNA polymerase sigma-54 factor [K03092]
